Purine nucleoside salvage in Halothiobacillus neapolitanus c2

Class: Purine metabolism. Proteins placed by automatic annotation (unreviewed entries).

Member: purine-nucleoside phosphorylase (EC 2.4.2.1). Genes: Hneap_1396 (D0L0K7)
  a purine D-ribonucleoside + phosphate = a purine nucleobase + alpha-D-ribose 1-phosphate [RHEA:19805]
